Organism: Marinicauda salina. Proteins placed by automatic annotation (unreviewed entries).

Sub-pathway: heme A from heme O
Step 1 of 1: heme a synthase (EC 1.17.99.9). Genes: ctaA (DDZ18_05370, A0A2U2BVL1)
  Fe(II)-heme o + 2 A + H2O = Fe(II)-heme a + 2 AH2 [RHEA:63388]

Pathway: heme A biosynthesis (porphyrin-containing compound metabolism) in Marinicauda salina.
